UMP biosynthesis via de novo pathway in Legionella jordanis

Class: Pyrimidine metabolism. Proteins placed by automatic annotation (unreviewed entries).

Sub-pathway: (S)-dihydroorotate from bicarbonate
Step 1 of 3: carbamoyl-phosphate synthase (glutamine-hydrolyzing) (EC 6.3.5.5); glutaminase (EC 3.5.1.2). Genes: carA (Ljor_1064, A0A0W0VA71)
  hydrogencarbonate + L-glutamine + 2 ATP + H2O = carbamoyl phosphate + L-glutamate + 2 ADP + phosphate + 2 H(+) [RHEA:18633]
  L-glutamine + H2O = L-glutamate + NH4(+) [RHEA:15889]
Step 1 of 3: carbamoyl-phosphate synthase (glutamine-hydrolyzing) (EC 6.3.5.5); carbamoyl-phosphate synthase (ammonia) (EC 6.3.4.16). Genes: carB (Ljor_0921, A0A0W0V901)
  hydrogencarbonate + L-glutamine + 2 ATP + H2O = carbamoyl phosphate + L-glutamate + 2 ADP + phosphate + 2 H(+) [RHEA:18633]
  hydrogencarbonate + NH4(+) + 2 ATP = carbamoyl phosphate + 2 ADP + phosphate + 2 H(+) [RHEA:18029]
Step 2 of 3: aspartate carbamoyltransferase (EC 2.1.3.2). Genes: pyrB (Ljor_2652, A0A0W0VE16)
  carbamoyl phosphate + L-aspartate = N-carbamoyl-L-aspartate + phosphate + H(+) [RHEA:20013]
Step 3 of 3: dihydroorotase (EC 3.5.2.3). Genes: pyrC (Ljor_2319, A0A0W0VDQ4)
  (S)-dihydroorotate + H2O = N-carbamoyl-L-aspartate + H(+) [RHEA:24296]

Sub-pathway: orotate from (S)-dihydroorotate (quinone route)
Step 1 of 1: dihydroorotate dehydrogenase (quinone) (EC 1.3.5.2). Genes: pyrD (Ljor_0969, A0A0W0V946)
  (S)-dihydroorotate + a quinone = orotate + a quinol [RHEA:30187]

Sub-pathway: UMP from orotate
Step 1 of 2: orotate phosphoribosyltransferase (EC 2.4.2.10). Genes: pyrE (Ljor_0589, A0A0W0V825)
  orotidine 5'-phosphate + diphosphate = orotate + 5-phospho-alpha-D-ribose 1-diphosphate [RHEA:10380]
Step 2 of 2: orotidine-5'-phosphate decarboxylase (EC 4.1.1.23). Genes: pyrF (Ljor_0445, A0A0W0V7N8)
  orotidine 5'-phosphate + H(+) = UMP + CO2 [RHEA:11596]
